L-alanine degradation via dehydrogenase pathway in Amycolatopsis alkalitolerans

Class: Amino-acid degradation. Proteins placed by automatic annotation (unreviewed entries).

Sub-pathway: NH(3) and pyruvate from L-alanine
Step 1 of 1: alanine dehydrogenase (EC 1.4.1.1). Genes: ald (FG385_24180, A0A5C4LU79)
  L-alanine + NAD(+) + H2O = pyruvate + NH4(+) + NADH + H(+) [RHEA:18405]
